# amino sugar metabolic pathway

Organism: Canis lupus familiaris
Source: Rat Genome Database Pathway Ontology annotations
Evidence codes: ISO sequence orthology

Those metabolic reactions involved in the synthesis, utilization and/or degradation of amino sugars. An amino sugar has an amino group substituent in place of a hydroxyl group. Amino sugars are important constituents of a variety of polysaccharides and glycoproteins.

Genes annotated directly: ISO from SMPDB (16):
- AMDHD2 (amidohydrolase domain containing 2)
- CMAS (cytidine monophosphate N-acetylneuraminic acid synthetase)
- GFPT1 (glutamine--fructose-6-phosphate transaminase 1)
- GNE (glucosamine (UDP-N-acetyl)-2-epimerase/N-acetylmannosamine kinase)
- GNPDA1 (glucosamine-6-phosphate deaminase 1)
- GNPNAT1 (glucosamine-phosphate N-acetyltransferase 1)
- HEXA (hexosaminidase subunit alpha)
- HK1 (hexokinase 1)
- NAGK (N-acetylglucosamine kinase)
- NANP (N-acetylneuraminic acid phosphatase)
- NANS (N-acetylneuraminate synthase)
- NPL (N-acetylneuraminate pyruvate lyase)
- PGM3 (phosphoglucomutase 3)
- RENBP (renin binding protein)
- SLC17A5 (solute carrier family 17 member 5)
- UAP1 (UDP-N-acetylglucosamine pyrophosphorylase 1)

Further genes annotated to more specific terms (3):
GPI, OGA, OGT

Identifier: PW:0000152
Parent terms: is a carbohydrate metabolic pathway
Child terms with annotated genes: hexosamine metabolic pathway (7)
